# Galactose metabolism - Glutamicibacter protophormiae
KEGG pathway gpr00052
Organism: Glutamicibacter protophormiae (Prokaryotes > Bacteria > Actinomycetota > Glutamicibacter)
Projected from a reference pathway through KEGG orthologs, so not all of it need apply to this organism.
Only part of this genome's gene assignments is listed here.
Class: Metabolism > Carbohydrate metabolism

Reactions:
* UDP-alpha-D-galactose <=> UDP-glucose. UDP-glucose <=> UDP-alpha-D-galactose (R00291, EC 5.1.3.2). Catalysed by UDP-glucose 4-epimerase: galE (JQN66_07375).
* D-Tagatose 6-phosphate <=> D-Tagatose 1,6-bisphosphate. D-Tagatose 6-phosphate + ATP <=> D-Tagatose 1,6-bisphosphate + ADP (R03236, EC 2.7.1.11). Catalysed by ATP-dependent phosphofructokinase / diphosphate-dependent phosphofructokinase: JQN66_12180.
* alpha-D-Glucose <=> alpha-D-Glucose 6-phosphate. ATP + alpha-D-Glucose <=> ADP + alpha-D-Glucose 6-phosphate (R01786, EC 2.7.1.2). Catalysed by glucokinase: JQN66_04685, JQN66_17040.
* Sucrose => D-Glucose + D-Fructose. Sucrose + H2O <=> D-Fructose + D-Glucose (R00801, EC 3.2.1.20). Catalysed by alpha-glucosidase: JQN66_06785.
* D-Glucose 1-phosphate <=> UDP-glucose. UTP + D-Glucose 1-phosphate <=> Diphosphate + UDP-glucose (R00289, EC 2.7.7.9). Catalysed by UTP--glucose-1-phosphate uridylyltransferase: galU (JQN66_07500).
* D-Glucose 1-phosphate <=> alpha-D-Glucose 6-phosphate (R00959, EC 5.4.2.2). Catalysed by phosphoglucomutase: JQN66_00325.
